Organism: Marinobacter antarcticus. Proteins placed by automatic annotation (unreviewed entries).

Member: 6-carboxytetrahydropterin synthase (EC 4.1.2.50). Genes: SAMN05216369_1899 (A0A1M6S862), SAMN05216369_2107 (A0A1M6SKS8)
  7,8-dihydroneopterin 3'-triphosphate + H2O = 6-carboxy-5,6,7,8-tetrahydropterin + triphosphate + acetaldehyde + 2 H(+) [RHEA:27966]
Member: 7-carboxy-7-deazaguanine synthase (EC 4.3.99.3). Genes: queE (SAMN05216369_0457, A0A1M6PS26)
  6-carboxy-5,6,7,8-tetrahydropterin + H(+) = 7-carboxy-7-carbaguanine + NH4(+) [RHEA:27974]
Member: 7-cyano-7-deazaguanine synthase (EC 6.3.4.20). Genes: queC (SAMN05216369_0458, A0A1M6PS63)
  7-carboxy-7-carbaguanine + NH4(+) + 2 ATP = 7-cyano-7-carbaguanine + 2 AMP + 2 diphosphate + 2 H(+) [RHEA:27982]

Pathway: 7-cyano-7-deazaguanine biosynthesis (purine metabolism) in Marinobacter antarcticus.
